# Cell cycle organisation > DNA replication > initiation > MCM8-9 auxiliary complex > component MCM8

Organism: Anthoceros agrestis
Source: MapMan bin assignment (PLAZA 5.0)

Genes assigned to this bin (1):
- AagrBONN_evm.TU.Sc2ySwM_362.2816

Identifier: 13.2.2.2.1
Parent bin: Cell cycle organisation > DNA replication > initiation > MCM8-9 auxiliary complex
